Acarbose and validamycin biosynthesis - Pacificitalea manganoxidans
KEGG pathway cmag00525
Organism: Pacificitalea manganoxidans (Prokaryotes > Bacteria > Alphaproteobacteria > Pacificitalea)
Projected from a reference pathway through KEGG orthologs, so not all of it need apply to this organism.
Class: Metabolism > Biosynthesis of other secondary metabolites

## Reactions
- D-Glucose 1-phosphate => dTDP-glucose. dTTP + D-Glucose 1-phosphate <=> Diphosphate + dTDP-glucose (R02328, EC 2.7.7.24). Catalysed by glucose-1-phosphate thymidylyltransferase: CBW24_18040, CBW24_17635.
- dTDP-glucose => dTDP-4-oxo-6-deoxy-D-glucose. dTDP-glucose <=> dTDP-4-oxo-6-deoxy-D-glucose + H2O (R06513, EC 4.2.1.46). Catalysed by dTDP-glucose 4,6-dehydratase: CBW24_18030, CBW24_17645.
